MAPK signaling and ARTD family members
Rattus norvegicus pathway, WikiPathways WP5530
This pathway was inferred from Homo sapiens pathway WP5530.gpml (WP5530_r138765) with a 90.0% conversion rate.
Classified as: mitogen activated protein kinase signaling pathway

The mitogen-activated protein kinase (MAPK) pathway is a series of cytoplasmic phosphorylation events triggered by the binding of mitogens, growth factors, and cytokines to their receptors.


*MAPK signaling effects on ARTD family members:*

ERK signaling positively regulates both the expression and activity of PARP1.  When MEK, the kinase upstream of ERK in the MAPK cascade, was inhibited in conditioned medium-stimulated endothelial cells, it decreased PARP1 expression. On the other hand, overexpressing p-ERK2 in neurons led to an increase in PARP1 activity.


ERK signaling also influences Tankyrase 1 activity. In 3T3-L1 fibroblasts and adipocytes stimulated by insulin, PDGF, and EGF, ERK phosphorylates Tankyrase 1.


JNK1 has been suggested as a positive regulator of PARP1 activation during H2O2-induced cell death in mouse embryonic fibroblasts (MEFs). In the context of multiple myeloma, JNK2 enhances PARP14 protein levels through an unknown mechanism.


*Positive regulation:*

MAPK signaling is positively regulated by PARP1 and Tankyrase 1/2. Under normal conditions, phosphorylation of ERK1/2 (p-ERK1/2) by MEK1/2 (MAPKK) induces conformational changes that activate ERK1/2, leading to the phosphorylation of downstream targets that promote cell growth, survival, and migration.


Perfusing rat hearts with a cytostatic agent increased cardiotoxicity and phosphorylation of ERK, JNK, and p38. Inhibition of PARP1-dependent ADP-ribosylation with BGP-15 significantly reduces MAPK phosphorylation.


PARP1 activation also correlates with JNK and p38 signaling in various cell types, especially in the context of ROS-dependent PARP1 activation and cell death, which depends on JNK and/or p38 signaling.


Although primarily observed in Drosophila melanogaster rather than mammalian cells, Tankyrase 1/2 have been implicated in JNK activation.


*Negative regulation:*

In the case of Salmonella infection in human colonic epithelial cells, PARP inhibitor PJ-34 treatment increases ERK phosphorylation, NF-κB signaling, and IL-6 production/secretion, even at early time points.


Inhibition of PARP1 increased ERK activation and reduced cell death in H2O2-induced apoptosis of human WRL-68 cells, while simultaneously lowering p-JNK and p-p38 levels. PARP14 interacts with and likely ADP-ribosylate JNK1, inhibiting its kinase activity and reducing JNK1-dependent apoptosis. Similarly, inhibition of PARP14 with PJ-34 leads to increased JNK1 activity and enhanced cell death.

Interactions (the order is not curated; it follows the arrows of the diagram):
1. GEF -> GTPase
2. GTPase -> (Map3k5, Map3k12, Map3k1, Map3k9, Map3k7, Map3k8, Map3k10, Map3k11, Map3k21)
3. GTPase -> (Braf, Raf1, Araf)
4. (Map3k5, Map3k12, Map3k1, Map3k9, Map3k7, Map3k8, Map3k10, Map3k11, Map3k21) -> (Map2k4, Map2k7)
5. (Map2k4, Map2k7) -> (Mapk8, Mapk9, Mapk10)
6. (Mapk8, Mapk9, Mapk10) -> Parp14
7. (Mapk8, Mapk9, Mapk10) -> (Mapk8, Mapk9, Mapk10)
8. (Mapk8, Mapk9, Mapk10) -> Parp1 [nucleus]
9. (Map3k5, Map3k12, Map3k1, Map3k9, Map3k7, Map3k8, Map3k10, Map3k11, Map3k21) -> (Map2k3, Map2k4, Map2k6)
10. (Map2k3, Map2k4, Map2k6) -> (Mapk14, Mapk11, Mapk12, Mapk13)
11. (Mapk14, Mapk11, Mapk12, Mapk13) -> (Mapk14, Mapk11, Mapk12, Mapk13)
12. (Braf, Raf1, Araf) -> (Map2k1, Map2k2)
13. (Map2k1, Map2k2) -> (MAPK3, Mapk1)
14. (MAPK3, Mapk1) -> Tnks
15. (MAPK3, Mapk1) -> (MAPK3, Mapk1)
16. (MAPK3, Mapk1) -> Parp1 [nucleus]
17. (MAPK3, Mapk1) -> TF [nucleus]
18. Parp1 [nucleus] -> Adaptor:GEF complex
19. Parp1 [nucleus] -> (MAPK3, Mapk1)
20. TF [nucleus] drives transcription or translation of Parp1 [nucleus]
21. Parp14 -> (Mapk8, Mapk9, Mapk10)
22. (TNKS, TNKS2) -> (Mapk8, Mapk9, Mapk10)
23. Parp1 [nucleus] -> (Mapk8, Mapk9, Mapk10)
24. Parp1 [nucleus] -> (Mapk14, Mapk11, Mapk12, Mapk13)
25. Parp1 [nucleus] -> Atf4 [nucleus]
26. Atf4 [nucleus] drives transcription or translation of DUSP1 [nucleus]
27. DUSP1 [nucleus] -| (Mapk14, Mapk11, Mapk12, Mapk13)
28. DUSP1 [nucleus] -| (Mapk8, Mapk9, Mapk10)

Genes and proteins (33): Map2k1, MAPK3, Tnks, Parp1, Parp14, Map2k4, Mapk14, Mapk8, Dusp1, Atf4, Map2k3, Map2k6, Map2k7, Map2k2, Mapk1, Mapk9, Mapk10, Mapk11, Mapk12, Mapk13, Braf, Raf1, Araf, Map3k5, Map3k12, Map3k1, Map3k9, Map3k7, Map3k8, Tnks2, Map3k10, Map3k11, Map3k21

Linked pathways: NF-kB; JAK/STAT; Wnt/Beta-catenin; MAPK; AKT
Diagram labels: ARTD family members and signaling pathways; MAPKKK; Rafs / Mos; MKK3/4/6; MEK1/2; MKK4/7; ERK1/2; JNK1-3; p38a/b/g/d; MKP-1
Notes on components:
- Map2k1: "MEK1/2" in source
- MAPK3: "ERK1/2" in source
- Tnks: "TNKS1" in source
- Mapk14: "p38a/b/g/d" in source
- Mapk8: "JNK1-3" in source
- DUSP1: "MKP-1" in source
- Map2k3: "MKK3/4/6" in source
- Map2k4: "MKK3/4/6" in source
- Map2k6: "MKK3/4/6" in source
- Map2k7: "MKK4/7" in source
- Map2k2: "MEK1/2" in source
- Mapk1: "ERK1/2" in source
- Mapk9: "JNK1-3" in source
- Mapk10: "JNK1-3" in source
- Mapk11: "p38a/b/g/d" in source
- Mapk12: "p38a/b/g/d" in source
- Mapk13: "p38a/b/g/d" in source
- Braf: "Rafs / Mos" in source
- Raf1: "Rafs / Mos" in source
- Araf: "Rafs / Mos" in source
- Map3k5: "MAPKKK" in source / "ASK" in source
- Map3k12: "MAPKKK" in source, "DLK" in source
- Map3k1: "MAPKKK" in source, "MEKK" in source
- Map3k9: "MAPKKK" in source, "MLK" in source
- Map3k7: "MAPKKK" in source, "TAK1" in source
- Map3k8: "MAPKKK" in source, "TLP2" in source
- Map3k10: "MAPKKK" in source, "MLK" in source
- Map3k11: "MAPKKK" in source, "MLK" in source
- Map3k21: "MAPKKK" in source, "MLK" in source
References:
- Boehi F et al. (2021) Interplay between ADP-ribosyltransferases and essential cell signaling pathways controls cellular responses. Cell Discov. PMID 34725336